# miR-103-3p/107-3p (seed GCAGCAU)

Organism: Rattus norvegicus
Source: TargetScanHuman 8.0
Method: default predictions from seed matches in 3' UTRs; a lower score predicts stronger repression; sites lie in this species' sequence aligned to the human 3' UTR, and genes are matched by the human symbol

Members: rno-miR-103-3p AGCAGCAUUGUACAGGGCUAUGA; rno-miR-107-3p AGCAGCAUUGUACAGGGCUAUCA

Cumulative weighted context++ score -0.4 or lower (88):
- AC011897.1
- Aff4 (ALF transcription elongation factor 4)
- Agfg1 (ArfGAP with FG repeats 1)
- Aifm1 (apoptosis inducing factor, mitochondria associated 1)
- Ankib1 (ankyrin repeat and IBR domain containing 1)
- Ano3 (anoctamin 3)
- Armc1 (armadillo repeat containing 1)
- Armc8 (armadillo repeat containing 8)
- Atl2 (atlastin GTPase 2)
- Btg2 (BTG anti-proliferation factor 2)
- Cacna2d1 (calcium voltage-gated channel auxiliary subunit alpha2delta 1)
- CASP10
- Cdk5r1 (cyclin-dependent kinase 5 regulatory subunit 1)
- Chd1 (chromodomain helicase DNA binding protein 1)
- Cops2 (COP9 signalosome subunit 2)
- Coro2b (coronin 2B)
- Cpeb3 (cytoplasmic polyadenylation element binding protein 3)
- CXorf23
- Cxxc1 (CXXC finger protein 1)
- Dgcr2 (DiGeorge syndrome critical region gene 2)
- Eif5 (eukaryotic translation initiation factor 5)
- Eva1a (eva-1 homolog A, regulator of programmed cell death)
- Fam117b (family with sequence similarity 117, member B)
- Fdxr (ferredoxin reductase)
- Fezf1 (Fez family zinc finger 1)
- Flot2 (flotillin 2)
- Fnbp1l (formin binding protein 1-like)
- Gabrg2 (gamma-aminobutyric acid type A receptor subunit gamma 2)
- Gpc6 (glypican 6)
- Gpcpd1 (glycerophosphocholine phosphodiesterase 1)
- Grin2a (glutamate ionotropic receptor NMDA type subunit 2A)
- Hacd2 (3-hydroxyacyl-CoA dehydratase 2)
- Hells (helicase, lymphoid specific)
- Hmga1 (high mobility group AT-hook 1)
- Jakmip2 (janus kinase and microtubule interacting protein 2)
- Kcna2 (potassium voltage-gated channel subfamily A member 2)
- Lcor (ligand dependent nuclear receptor corepressor)
- Letmd1 (LETM1 domain containing 1)
- Marchf3 (membrane associated ring-CH-type finger 3)
- Med26 (mediator complex subunit 26)
- Mms19 (MMS19 cytosolic iron-sulfur assembly component)
- Nat8l (N-acetyltransferase 8-like)
- Ndel1 (nudE neurodevelopment protein 1-like 1)
- Nova1 (NOVA alternative splicing regulator 1)
- Npas3 (neuronal PAS domain protein 3)
- Nsg1 (neuronal vesicle trafficking associated 1)
- Pabpc1l (poly(A) binding protein, cytoplasmic 1-like)
- Pasd1 (PAS domain containing repressor 1)
- Pdcd10 (programmed cell death 10)
- Pde3b (phosphodiesterase 3B)
- Peg10 (paternally expressed 10)
- Phyhipl (phytanoyl-CoA 2-hydroxylase interacting protein-like)
- Pianp (PILR alpha associated neural protein)
- Pik3cb (phosphatidylinositol-4,5-bisphosphate 3-kinase, catalytic subunit beta)
- Ppip5k2 (diphosphoinositol pentakisphosphate kinase 2)
- Ppp2r3c (protein phosphatase 2, regulatory subunit B'', gamma)
- Ppp6c (protein phosphatase 6, catalytic subunit)
- Ppp6r2 (protein phosphatase 6, regulatory subunit 2)
- Prrt2 (proline-rich transmembrane protein 2)
- Pth (parathyroid hormone)
- Rab10 (RAB10, member RAS oncogene family)
- Rab1b (RAB1B, member RAS oncogene family)
- Rassf5 (Ras association domain family member 5)
- Rassf8 (Ras association domain family member 8)
- Rnf38 (ring finger protein 38)
- Rpusd1 (RNA pseudouridine synthase domain containing 1)
- Slc45a4 (solute carrier family 45, member 4)
- Snx12 (sorting nexin 12)
- Snx3 (sorting nexin 3)
- Spsb4 (splA/ryanodine receptor domain and SOCS box containing 4)
- Stxbp6 (syntaxin binding protein 6)
- Sun2 (Sad1 and UNC84 domain containing 2)
- Tbkbp1 (TBK1 binding protein 1)
- Tlcd3b (TLC domain containing 3B)
- Tmem121b (transmembrane protein 121B)
- Ttl (tubulin tyrosine ligase)
- Twf1 (twinfilin actin-binding protein 1)
- Upf2 (UPF2, regulator of nonsense mediated mRNA decay)
- Vamp1 (vesicle-associated membrane protein 1)
- Wdfy4 (WDFY family member 4)
- Wdr20 (WD repeat domain 20)
- Ywhah (tyrosine 3-monooxygenase/tryptophan 5-monooxygenase activation protein, eta)
- Zbtb10 (zinc finger and BTB domain containing 10)
- Zfp711 (zinc finger protein 711)
- Zfpm2 (zinc finger protein, multitype 2)
- Zhx1 (zinc fingers and homeoboxes 1)
- Zmym2 (zinc finger MYM-type containing 2)
- Znrf2 (zinc and ring finger 2)

Score from -0.4 to -0.2 (223):
Abl2, Acvr2b, Adamtsl3, Ago1, Ago4, Ak2, Ak4, Akap12, Akap13, Ammecr1, Ank1, Ankfy1, Ankrd52, Ap3m1, Arih1, Arih2, Arl8a, Ash1l, Atp13a3, Avl9, Avpr2, Axin2, Bach2, Bcat2, Bcl2l2,
Bdnf, Btla, Btrc, C16orf72, C20orf112, C9orf69, Cab39, Calu, Camk2g, Camkk1, Capza2, Carm1, Cask, Cc2d1b, Ccnjl, Cdc37l1, Cdk14, Cdk6, Cdk8, Cdv3, Celsr2, Chic1, Chrm1, Cnot6l, Creld1,
Csnk1g2, Dcbld2, Dcp1a, Dctn3, Dcun1d4, Disc1, Dll1, Dync1i1, Eda, Eif4b, Entpd4, Entpd7, Entrep3, Erlin1, Esr1, Esrra, Faf2, Fam98a, Fbxo10, Fbxw7, Fgf18, Foxd1, Foxj2, Fubp1, G3bp2,
Galnt7, Gga3, Gnpnat1, Golga7b, Gpatch8, Gpr6, Gpr63, Gskip, Helz, Herc2, Hoxd10, Hsd3b7, Iars1, Icmt, Iffo1, Ihh, Impa1, Itsn1, Kcnip2, Kdm7a, KIAA0247, KIAA1033, Kif21a, Kif23, Kif3b,
Kif5a, Klf7, Kpna1, Kpnb1, Lats2, Lin28a, Lrp1b, Lrrc32, Lrrc55, Maf1, Map3k3, Mapk8, Mbnl1, Mef2d, Megf11, Mib1, Mif4gd, Msi2, Mthfd1l, Mtmr4, Myb, Mybl1, Mycn, N4bp1, Naa15,
Nectin1, Nedd9, Nf1, Nfia, Nfib, Orc6, Otud4, Pafah1b2, Pappa2, Pde4d, Pdpk1, Pds5a, Phf20, Phf5a, Pi4kb, Piezo1, Pitpna, Plcb1, Pnisr, Pnn, Poldip2, Polr3h, Prkab2, Prkce, Prkg1,
Prmt8, Prr14l, Ptpn4, Pwwp2b, Rab11fip2, Ran, Rap2c, Rbbp6, Rbm24, Rdh10, Rgs4, Rims3, Rnf125, Rnf24, Ror1, Rorb, Rspo3, Runx1t1, Rybp, Sall4, Satb2, Scaf8, Septin6, Serinc3, Setd1b,
Sik2, Sinhcaf, Sipa1l2, Slc35a3, Slc35g1, Slc5a3, Slc71a2, Snrk, Snx30, Sowahc, Spry3, Sptbn4, St8sia4, Strip1, Stx3, Sufu, Syde2, Syndig1, Syt6, Tbpl1, Tgfbr3, Tle4, Tmem260, Tmem52, Tnpo1,
Tnrc6b, Traf3, Trim26, Tspan5, Tulp4, Ube2q1, Umod, Unc80, Usp42, Vamp4, Vcan, Vcf1, Vcl, Vwc2l, Wnt3a, Wwp1, Xpo7, Zbtb34, Zbtb39, Zcchc2, Zfp654, Zkscan1, ZNF449

Score weaker than -0.2, or not scored (247):
Abhd2, Actg1, Adcyap1, Adgra2, Adgrb3, Ahsa2, Akirin2, Ank3, Apba1, Appl1, Aqp11, Arhgap5, Arid4a, Armc5, Arnt, Arpc5l, Asic1, Asxl3, Atxn7, Baz2a, Bcl9l, Blmh, C17orf85, C6orf62, Cacna1c,
Camkv, Casp8, Ccdc171, Ccdc50, Ccdc6, Ccnj, Cdc20b, Cdc27, Cdkl2, Cdon, Celf2, Cenpp, Chst11, Cinp, Clcn5, Cnnm2, Cntnap1, Copz1, Csnk1a1, Csnk1g3, Ctnnd1, Cyria, Dennd5a, Diaph2, Dicer1,
Dlg4, Dlg5, Dpp8, Dpysl3, Dpysl5, Dsc1, Dsc3, Dst, Dync1li2, Dyrk2, Ebf1, Efnb2, Efr3b, Eif4g1, Elavl3, Elovl6, Eml5, En2, Enpp2, Epc2, Etnk1, Etv3, Fam168b, Fam81a, Fgf2,
Foxg1, Frk, Fstl4, Furin, Gabrb1, Gabrq, Galntl6, Gga2, Ggact, Glra2, Glud1, Gnai3, Gnao1, Gns, Grid1, Gtpbp2, Haus5, Hic2, Hlf, Hnrnpa2b1, Hoxa7, Htt, Hycc2, Kcnc4, Kcnh1,
Kcnn3, Kiaa0232, Kiaa1958, KIAA2018, Klf4, Klhl18, Kmt2d, Kpna3, Kpna4, Kyat3, Larp4b, Lhpp, Lhx4, Lin28b, Lin7a, Lonrf1, Lrig2, Lrp1, Lrrc14, Lrrc36, Lrrc4c, Maml1, Mapkbp1, Mcfd2, Mfap3,
Mga, Mmp24, Msh6, Naa20, Nav1, Nav2, Nfat5, Nlrp1a, Nr2c2, Nr4a3, Nrip1, Oaf, Ogt, Osbpl6, Pacsin1, Pak3, PALM2-AKAP2, Palm2akap2, Pax5, Pdhb, Pik3r1, Plag1, Plekha7, Plxna4, Pomgnt1,
Pou3f3, Pparg, Ppig, Ppp3r1, Prkar1b, Prpf4b, Psmf1, Pura, Purb, Rab15, Rab30, Rai14, Rc3h1, Rest, Retreg3, Rnf157, Rora, Rps6ka5, Sall1, Sbno1, Scn1a, Scn2a, Sdcbp, Sec22a, Sema4f,
Setd5, Sf1, Sgms2, Sgsm2, Sh3bp5, Shc3, Six4, Slain2, Slc12a6, Slc44a1, Slc8a1, Slc8a2, Slc9a7, Slitrk1, Slitrk3, Smarce1, Snx11, Snx24, Socs7, Spats2l, Spin1, Spry2, Srgap1, Srm, Srsf10,
Srsf6, Stag1, Stambpl1, Strbp, Strn, Styx, Suz12, Taok3, Tardbp, Tbl1xr1, Tgif2, Thoc2, Thra, Thrb, Thy1, Timp4, Tjp1, Tmem127, Tmem150a, Tmub2, Tpd52, Trabd2b, Trpv3, Tspan31, Ttll7,
Ube2r2, Ubr3, Ubr4, Ubxn7, Usp14, Vopp1, Vps4a, Vsnl1, Wasf3, Wnk1, Ythdc1, Zbtb16, Zbtb20, Zbtb37, Zbtb8a, Zc3h12b, Zc3h12c, Zc3h7b, Zfp770, Zhx3, ZNF827, Znrf3
